Regulon: LOC103331893 targets
Species: Prunus mume
Database: PlantRegMap
Method: promoter scan with the factor's binding motif, no further support

Genes with the motif in their promoter (696):
LOC103344652, LOC103326106, LOC103321189, LOC103324840, LOC103325830, LOC103341208, LOC103327553, LOC103343022, LOC107880906, LOC107881978, LOC103339847, LOC103337246, LOC103334182, LOC103335947, LOC103324204, LOC107881954, LOC103329265, LOC103337223, LOC103330590, LOC103325181, LOC103343223, LOC103319511, LOC103320859, LOC107881602, LOC103336999,
LOC103331352, LOC103333664, LOC103325513, LOC103327070, LOC103342250, LOC103324546, LOC103326990, LOC103321732, LOC103318823, LOC103332727, LOC103329864, LOC103339381, LOC103342044, LOC103330632, LOC103339047, LOC107881894, LOC103342474, LOC103324315, LOC103325899, LOC103343628, LOC103328961, LOC103324612, LOC103335771, LOC103341402, LOC103325013,
LOC107880374, LOC103332865, LOC103343322, LOC103323762, LOC103334829, LOC103319442, LOC103342495, LOC103334206, LOC103327559, LOC103341735, LOC103340789, LOC103339702, LOC103330474, LOC103325373, LOC103342523, LOC103337898, LOC103326389, LOC103341528, LOC103338846, LOC103341358, LOC103334626, LOC103340323, LOC103321361, LOC103331381, LOC103335821,
LOC103340246, LOC103341284, LOC103327686, LOC103335229, LOC103344645, LOC103321808, LOC103319705, LOC103335850, LOC103320277, LOC103324249, LOC103342994, LOC103344680, LOC103323483, LOC103340095, LOC103332532, LOC103318849, LOC103330168, LOC103342580, LOC103322533, LOC103334536, LOC103338185, LOC103343417, LOC103337228, LOC103336821, LOC103321525,
LOC103324983, LOC103335223, LOC103344067, LOC103335900, LOC103330358, LOC103325686, LOC103336483, LOC103342679, LOC103334354, LOC103320862, LOC103338849, LOC103338426, LOC103343042, LOC103325168, LOC103332015, LOC103333151, LOC103340957, LOC103335388, LOC103338463, TRNAE-CUC, LOC103322391, LOC103343969, LOC103333101, LOC103318734, LOC103337224,
LOC103327528, LOC103325841, LOC103338281, LOC103325707, LOC103334382, LOC103340979, LOC103343395, LOC103325307, LOC103319380, LOC103328791, LOC103320650, LOC103321960, LOC103332280, LOC103332174, LOC103336908, LOC103328649, LOC103344134, LOC103328140, LOC103326088, LOC103328563, LOC103333479, LOC103334288, LOC103327377, LOC103325687, LOC107881258,
LOC103337776, LOC103339318, LOC103325662, LOC103321270, LOC103324028, LOC103343847, LOC103324376, LOC103330904, LOC103321162, LOC103329018, LOC103327534, LOC103326725, LOC103338357, LOC103327226, LOC103328718, LOC103343261, LOC103325860, LOC103325683, LOC103320540, LOC103327390, LOC103338066, LOC103328778, LOC103338973, LOC107880680, LOC103335107,
LOC103331833, LOC103328470, LOC103322595, LOC103332170, LOC103326634, LOC103341617, LOC103321799, LOC103333700, LOC103332355, LOC103332445, LOC103331092, LOC103336317, LOC103327040, LOC103327810, LOC103341870, LOC103322088, LOC103333559, LOC103340382, LOC103338500, LOC103326244, LOC103341733, LOC103321941, LOC103320195, LOC107881309, LOC103335861,
LOC103342774, LOC103326724, LOC103331370, LOC107880752, LOC103342387, LOC103341702, LOC103321976, LOC103325930, LOC103333717, LOC103328499, LOC103336427, LOC103343572, LOC103337157, LOC103339560, LOC103322660, LOC103338727, LOC103332924, LOC103337595, LOC103344607, LOC103337138, LOC103337214, LOC103320730, LOC103341318, LOC103340991, LOC103322287,
LOC103338437, LOC103331445, LOC103332721, LOC103335195, LOC103339343, LOC103341630, LOC103337849, LOC103329252, LOC103343699, LOC103329648, LOC103321014, LOC103336558, TRNAW-CCA, TRNAN-GUU, LOC103326536, LOC103323232, LOC103342927, LOC103337567, LOC103338534, LOC103336551, LOC103336981, LOC103341716, LOC103320982, LOC103336552, LOC103335628,
LOC103341088, LOC103321654, LOC103342306, LOC103322700, LOC103340770, LOC103338036, LOC103326902, LOC103342161, LOC103335004, LOC103329127, LOC103335325, LOC103335039, LOC103337263, LOC103343767, LOC103318782, LOC103320940, LOC103324788, LOC103340406, LOC107880263, LOC103319801, LOC103323760, LOC103319852, LOC103336795, LOC103331696, LOC103341749,
LOC103338262, LOC103337626, LOC103337401, LOC103328009, LOC103318650, LOC103341392, TRNAR-UCU, LOC103331201, LOC103332591, LOC103323165, LOC103335375, LOC103337197, LOC103323477, LOC103337668, LOC103323659, LOC103342301, LOC103330652, LOC103320922, LOC103319162, LOC103340836, LOC103320964, LOC103325684, LOC103319876, LOC103321791, LOC103318941,
LOC103326991, LOC103329382, LOC103327573, LOC103318616, LOC103337518, LOC103330256, LOC103332057, LOC103338819, LOC103325624, LOC103339178, LOC103326707, LOC103337764, LOC103337696, LOC103330058, LOC103325314, LOC103325997, LOC103339076, LOC103340343, LOC103340176, LOC103326882, LOC103319764, LOC103324644, LOC103338114, LOC103322378, LOC103341856,
LOC103327188, LOC103339194, LOC103320038, LOC103338079, LOC107880552, LOC103330528, LOC103325646, TRNAA-CGC, LOC103328685, LOC103343436, LOC103321939, LOC103322826, LOC103325518, LOC103329136, LOC103331665, LOC103331260, LOC103333273, LOC103330132, LOC103326965, LOC103329978, LOC103343015, LOC103339463, LOC103331886, LOC103319619, LOC103329680,
LOC103320494, LOC103332376, LOC103327318, LOC103339272, LOC103333085, LOC103336396, LOC103326056, LOC103333901, LOC103342892, LOC103331609, LOC103342786, LOC107880561, LOC103326741, LOC103334505, LOC107880326, LOC103339784, LOC103332456, LOC103318553, LOC103339098, LOC103344212, LOC103329479, LOC103343610, LOC103330535, LOC103321818, LOC103344028,
LOC103343186, LOC103324306, LOC103318791, LOC103338879, LOC103325927, LOC103331014, LOC103343121, LOC107880092, LOC103320695, LOC103339423, LOC103325765, LOC103331977, LOC103319971, LOC103325940, LOC103329835, LOC103339401, LOC103322953, LOC103321506, LOC103318691, LOC103332009, LOC103328957, LOC103344714, LOC107880672, LOC103331198, LOC103321966,
LOC103322612, LOC103337792, LOC103334314, TRNAK-UUU, LOC103328003, LOC103326753, LOC103322735, LOC103318940, LOC103324695, LOC103330985, LOC103341107, LOC103340446, LOC103336117, TRNAV-CAC, LOC103321673, LOC103335413, LOC103332293, LOC103327049, LOC103334914, LOC103337491, LOC103327639, LOC103342775, LOC103329237, LOC103322973, LOC103318818,
LOC103339658, LOC103328252, LOC103341854, LOC103321873, LOC103340915, LOC103333807, LOC107881708, LOC103319562, LOC103324023, LOC103321061, LOC103343557, LOC103322191, LOC103337355, LOC103332763, LOC103319235, LOC103339993, LOC107880967, LOC103318729, LOC107880377, LOC103330359, LOC103328270, LOC103338416, LOC103320416, LOC103320504, LOC103338542,
LOC103324190, LOC103321739, LOC103334636, LOC103327913, LOC103332893, LOC103335142, LOC103324711, LOC103320880, LOC103336929, LOC107881957, LOC103322442, LOC103319006, LOC103335739, LOC103319879, LOC103325607, LOC103338355, LOC103325577, LOC103327220, LOC103320420, LOC103340083, LOC103340595, LOC103322592, LOC103334801, LOC103344127, LOC103334096,
LOC103320481, LOC103328309, LOC103332985, LOC103335007, LOC103332923, LOC103327703, LOC103344109, LOC103342893, LOC103338915, LOC103321377, LOC103334084, LOC103339531, LOC103325762, LOC103330819, LOC103322403, LOC103320841, LOC107881121, LOC103344713, LOC103319680, LOC103333308, LOC103333503, LOC103325638, LOC103327996, LOC103322805, LOC103337239,
LOC103323530, LOC107881725, LOC103340992, LOC103338899, LOC103326215, LOC103336555, LOC103329954, LOC103332161, LOC103319340, LOC103327186, LOC103325622, LOC103327272, LOC103319007, LOC103333084, LOC103343036, LOC103334023, LOC103335168, LOC103326798, LOC103321394, LOC103340575, LOC107880150, LOC103320581, LOC103318617, LOC103332244, LOC103335049,
LOC103323259, LOC103323201, LOC103331127, LOC103318853, LOC103335920, LOC103320395, LOC103334130, LOC103323984, LOC103338720, LOC103326608, LOC103323106, LOC103321714, LOC103344495, LOC103341686, LOC103329366, LOC107881371, LOC103334983, LOC103334260, LOC103323936, LOC103336142, LOC103329912, LOC103329137, LOC103333180, LOC103325771, LOC103339574,
LOC103340321, LOC103334373, LOC107880795, LOC103325003, LOC103342203, LOC103335358, LOC103338602, LOC103335988, LOC103322662, LOC103320249, LOC103327081, LOC103332173, LOC103342521, LOC103339846, LOC103330591, LOC107880493, LOC103343330, LOC103320830, LOC103338051, LOC103336990, LOC103343332, LOC103331451, LOC103338859, TRNAT-UGU, LOC107881119,
LOC103323031, LOC103327705, LOC103320693, LOC103336899, LOC103333490, LOC103341251, LOC103340904, LOC103320115, LOC103319814, LOC103338109, LOC103331167, LOC103335153, LOC103327820, LOC103320424, LOC103331835, LOC103326771, LOC103324174, LOC103330972, LOC103330844, LOC103327662, LOC103321002, LOC103327871, LOC103336353, LOC103344007, LOC103323538,
LOC103328453, LOC103323470, LOC103326394, LOC103336374, LOC103340170, LOC103320460, LOC103334172, LOC103342843, LOC103328946, LOC103334381, LOC103326980, LOC103340623, LOC103321378, LOC103326480, LOC103321332, LOC103334007, LOC103337998, LOC103318660, LOC103324097, LOC103319721, LOC103330419, LOC103340996, LOC103334988, LOC103324442, LOC103342310,
LOC103341024, LOC103343995, LOC103338321, LOC103338220, LOC103329214, LOC103331916, LOC103337793, LOC103332352, LOC103326686, LOC103337387, LOC103335548, LOC103336402, LOC103324572, LOC103334036, LOC103342518, LOC103326717, LOC103341704, LOC103324981, LOC103332571, LOC103320616, LOC103332372, LOC103318534, LOC103338757, LOC103339911, LOC103331337,
LOC103344588, LOC103321049, LOC103335121, LOC103333478, LOC103340350, LOC103333329, LOC103327779, LOC103344074, LOC103338154, LOC107880375, LOC103327096, LOC103333242, LOC103343162, LOC103319914, LOC103330729, LOC103334035, LOC103325401, LOC103320134, LOC103321038, LOC103327697, LOC103339345, LOC103336556, LOC103324596, LOC103331566, LOC103340573,
LOC103322615, LOC103328084, LOC103328839, LOC103324827, LOC103337466, LOC103342059, LOC103329694, LOC103333574, LOC103322400, LOC103343780, LOC103342259, LOC103325514, LOC103344515, LOC103337495, LOC103323832, LOC103332902, LOC103332759, LOC103342300, LOC103329714, LOC103333008, LOC103331866
